One subsystem of Minicystis-rosea (paromita98/RECONSTRUCTION-OF-GENOME-SCALE-METABOLIC-MODEL), a genome-scale metabolic model of Minicystis rosea: 8 reactions and 2 genes.

1. Aromatic alcohol:NAD+ oxidoreductase, EC 1.1.1.90
   NAD + Phenylcarbinol <=> H+ + NADH + Benzaldehyde  (cytosol)
   Genes: NZ_CP016211_1_13302385_13303479

2. cyclohexanol:NAD+ oxidoreductase, EC 1.1.1.90
   H+ + NADH + Cyclohexanone <=> NAD + Hexalin  (cytosol)
   Genes: NZ_CP016211_1_13302385_13303479

3. Phenylethylalcohol:NAD+ oxidoreductase, EC 1.1.1.90
   NAD + 2-phenylethanol <=> H+ + NADH + alpha-Tolualdehyde  (cytosol)
   Genes: NZ_CP016211_1_3667514_3666414

4. 4-Hydroxyphenylethanol:NAD+ oxidoreductase, EC 1.1.1.90
   NAD + Tyrosol <=> H+ + NADH + 4-Hydroxyphenylacetaldehyde  (cytosol)
   Genes: NZ_CP016211_1_3667514_3666414

5. p-Cumic alcohol:NAD+ oxidoreductase, EC 1.1.1.90
   NAD + p-Cumic alcohol <=> H+ + NADH + Cuminaldehyde  (cytosol)
   Genes: NZ_CP016211_1_13302385_13303479

6. 4-Methylbenzyl alcohol:NAD+ oxidoreductase, EC 1.1.1.90
   NAD + 4-Tolylcarbinol <=> H+ + NADH + p-Tolualdehyde  (cytosol)
   Genes: NZ_CP016211_1_13302385_13303479

7. Benzyl alcohol dehydrogenase, EC 1.1.1.90
   NAD + 3-methylbenzylalcohol <=> H+ + NADH + m-Tolualdehyde  (cytosol)
   Genes: NZ_CP016211_1_13302385_13303479

8. rxn03650, EC 1.1.1.90
   NAD + 2-Methylbenzyl alcohol <=> H+ + NADH + o-Tolualdehyde  (cytosol)
   Genes: NZ_CP016211_1_13302385_13303479

Genes: NZ_CP016211_1_13302385_13303479, NZ_CP016211_1_3667514_3666414

Subsystem: salicortin biosynthesis